Regulon: Araha.2389s0021 targets
Species: Arabidopsis halleri
Database: PlantRegMap
Method: promoter scan with the factor's binding motif, no further support

Genes with the motif in their promoter (1305):
Araha.11756s0148, Araha.13428s0009, Araha.23344s0001, Araha.36627s0003, Araha.10766s0005, Araha.9358s0001, Araha.4538s0003, Araha.11499s0002, Araha.33550s0003, Araha.36252s0001, Araha.27788s0006, Araha.38918s0002, Araha.3179s0003, Araha.48111s0001, Araha.3774s0001, Araha.8092s0025, Araha.27235s0001, Araha.5904s0008, Araha.52302s0001, Araha.11211s0003, Araha.6900s0004, Araha.3134s0022, Araha.71984s0001, Araha.7395s0005, Araha.12348s0007,
Araha.13762s0004, Araha.4056s0011, Araha.46415s0003, Araha.3979s0001, Araha.32873s0003, Araha.0661s0002, Araha.6213s0006, Araha.10772s0005, Araha.7623s0001, Araha.4235s0010, Araha.11242s0010, Araha.10584s0005, Araha.18225s0001, Araha.11900s0010, Araha.2466s0005, Araha.8887s0002, Araha.6249s0008, Araha.20846s0007, Araha.23567s0004, Araha.23752s0008, Araha.35673s0004, Araha.55161s0001, Araha.3105s0007, Araha.18771s0001, Araha.38479s0011,
Araha.3091s0016, Araha.6740s0015, Araha.9436s0003, Araha.25074s0003, Araha.11909s0006, Araha.12964s0003, Araha.33222s0001, Araha.56939s0001, Araha.11917s0001, Araha.28327s0001, Araha.12291s0006, Araha.15388s0004, Araha.8378s0006, Araha.2637s0010, Araha.3365s0018, Araha.31329s0001, Araha.0896s0002, Araha.34602s0002, Araha.9536s0012, Araha.17548s0003, Araha.3113s0002, Araha.14898s0004, Araha.13178s0015, Araha.19571s0002, Araha.15973s0001,
Araha.45809s0004, Araha.48675s0008, Araha.38416s0001, Araha.23334s0002, Araha.37359s0001, Araha.5148s0001, Araha.21679s0008, Araha.11737s0010, Araha.50753s0004, Araha.15695s0011, Araha.12648s0003, Araha.10656s0007, Araha.6249s0007, Araha.10371s0012, Araha.14463s0002, Araha.19350s0013, Araha.8902s0004, Araha.6120s0003, Araha.28500s0003, Araha.18108s0003, Araha.11745s0002, Araha.2360s0003, Araha.0374s0006, Araha.4507s0019, Araha.0018s0028,
Araha.12210s0003, Araha.27401s0003, Araha.18268s0004, Araha.53095s0001, Araha.14524s0007, Araha.50263s0001, Araha.19321s0008, Araha.12085s0005, Araha.30096s0002, Araha.22287s0007, Araha.14819s0009, Araha.7743s0001, Araha.14256s0004, Araha.52607s0002, Araha.4629s0002, Araha.71001s0001, Araha.2009s0004, Araha.10736s0003, Araha.33049s0006, Araha.9920s0006, Araha.1835s0007, Araha.10959s0004, Araha.59185s0001, Araha.13664s0001, Araha.11357s0008,
Araha.17718s0004, Araha.9182s0011, Araha.0246s0003, Araha.0276s0003, Araha.10156s0001, Araha.43843s0003, Araha.33965s0001, Araha.1272s0005, Araha.12146s0014, Araha.7802s0025, Araha.23481s0001, Araha.8689s0016, Araha.67621s0002, Araha.3365s0011, Araha.28151s0001, Araha.56417s0001, Araha.4010s0004, Araha.1545s0009, Araha.14597s0001, Araha.3451s0019, Araha.2672s0001, Araha.4860s0019, Araha.25153s0001, Araha.40638s0001, Araha.1826s0004,
Araha.0049s0014, Araha.11949s0004, Araha.46437s0001, Araha.2779s0011, Araha.8200s0005, Araha.2117s0008, Araha.0550s0044, Araha.1362s0001, Araha.8800s0004, Araha.1246s0001, Araha.27257s0001, Araha.20460s0002, Araha.0602s0009, Araha.0568s0014, Araha.0620s0013, Araha.14613s0003, Araha.0709s0005, Araha.5589s0001, Araha.3974s0003, Araha.35044s0003, Araha.39798s0001, Araha.2056s0008, Araha.37020s0001, Araha.24820s0007, Araha.0382s0001,
Araha.11825s0002, Araha.4753s0002, Araha.3105s0005, Araha.32703s0005, Araha.11196s0004, Araha.0170s0002, Araha.67361s0003, Araha.7176s0001, Araha.13863s0002, Araha.68329s0001, Araha.2161s0004, Araha.19157s0009, Araha.13920s0004, Araha.16250s0003, Araha.2597s0006, Araha.8967s0003, Araha.14524s0008, Araha.0602s0016, Araha.2133s0001, Araha.12749s0001, Araha.3806s0010, Araha.4378s0002, Araha.16221s0004, Araha.11243s0002, Araha.14645s0001,
Araha.41446s0001, Araha.24263s0002, Araha.0572s0004, Araha.12776s0014, Araha.14100s0002, Araha.4744s0008, Araha.13660s0006, Araha.13692s0022, Araha.1947s0003, Araha.13949s0012, Araha.0488s0002, Araha.7513s0019, Araha.4558s0001, Araha.7283s0006, Araha.31801s0001, Araha.7834s0017, Araha.0303s0011, Araha.35877s0001, Araha.9757s0003, Araha.8092s0020, Araha.4414s0023, Araha.4353s0003, Araha.5715s0005, Araha.35673s0003, Araha.70311s0001,
Araha.3091s0010, Araha.67980s0001, Araha.1735s0005, Araha.31413s0001, Araha.19199s0002, Araha.9544s0007, Araha.12348s0006, Araha.13266s0004, Araha.3867s0001, Araha.4449s0004, Araha.8490s0005, Araha.56499s0001, Araha.7955s0013, Araha.0602s0031, Araha.0529s0012, Araha.1261s0001, Araha.5675s0004, Araha.19413s0006, Araha.31673s0017, Araha.12125s0001, Araha.3015s0004, Araha.11828s0010, Araha.10186s0005, Araha.7640s0010, Araha.7320s0001,
Araha.0091s0021, Araha.1454s0003, Araha.1159s0009, Araha.20392s0005, Araha.4834s0002, Araha.12732s0020, Araha.17470s0012, Araha.6115s0002, Araha.67361s0002, Araha.14319s0005, Araha.30413s0001, Araha.5742s0002, Araha.2632s0002, Araha.46737s0001, Araha.46962s0001, Araha.0626s0003, Araha.35944s0001, Araha.19488s0001, Araha.4747s0012, Araha.4353s0004, Araha.26860s0001, Araha.2296s0009, Araha.9764s0011, Araha.6095s0006, Araha.2471s0018,
Araha.1787s0001, Araha.3358s0011, Araha.0769s0004, Araha.9379s0009, Araha.5318s0001, Araha.60079s0001, Araha.43433s0002, Araha.0783s0007, Araha.2310s0004, Araha.0550s0050, Araha.15909s0002, Araha.37877s0001, Araha.0656s0010, Araha.11196s0003, Araha.6196s0001, Araha.7402s0007, Araha.3147s0014, Araha.3034s0039, Araha.55234s0004, Araha.9087s0004, Araha.13516s0016, Araha.5658s0006, Araha.0111s0004, Araha.4504s0003, Araha.13291s0002,
Araha.22248s0001, Araha.1918s0010, Araha.29161s0004, Araha.32703s0011, Araha.12632s0014, Araha.23046s0003, Araha.7100s0006, Araha.12720s0005, Araha.3696s0019, Araha.4531s0016, Araha.12053s0014, Araha.45412s0001, Araha.2214s0009, Araha.18863s0004, Araha.1578s0010, Araha.0253s0006, Araha.8907s0004, Araha.5618s0008, Araha.24952s0004, Araha.21381s0002, Araha.10249s0006, Araha.24369s0002, Araha.13587s0001, Araha.12235s0001, Araha.17178s0001,
Araha.12028s0002, Araha.15811s0008, Araha.48281s0002, Araha.12420s0004, Araha.24952s0002, Araha.20098s0001, Araha.1240s0010, Araha.10219s0010, Araha.4687s0006, Araha.10294s0031, Araha.2236s0001, Araha.25827s0003, Araha.28771s0001, Araha.7206s0007, Araha.28998s0001, Araha.3271s0003, Araha.2722s0012, Araha.10294s0017, Araha.4010s0003, Araha.66525s0001, Araha.19506s0001, Araha.6755s0003, Araha.11445s0002, Araha.10789s0008, Araha.6396s0014,
Araha.32030s0002, Araha.31537s0001, Araha.2637s0011, Araha.6057s0001, Araha.6418s0005, Araha.7406s0022, Araha.20637s0002, Araha.5644s0009, Araha.33986s0005, Araha.27173s0005, Araha.0214s0002, Araha.44817s0002, Araha.4197s0008, Araha.11024s0003, Araha.12834s0002, Araha.21147s0003, Araha.4262s0009, Araha.2773s0014, Araha.52512s0003, Araha.10037s0005, Araha.10230s0011, Araha.4051s0004, Araha.2152s0010, Araha.1947s0001, Araha.44509s0001,
Araha.1122s0010, Araha.30078s0001, Araha.12666s0002, Araha.6236s0003, Araha.0764s0011, Araha.20463s0001, Araha.23368s0002, Araha.16324s0001, Araha.4968s0003, Araha.15091s0001, Araha.46911s0001, Araha.5509s0001, Araha.6629s0005, Araha.4965s0004, Araha.38521s0003, Araha.4791s0001, Araha.58926s0001, Araha.13532s0006, Araha.2474s0022, Araha.1197s0010, Araha.65170s0001, Araha.2452s0006, Araha.6317s0001, Araha.2459s0008, Araha.9375s0004,
Araha.37909s0001, Araha.22350s0002, Araha.5498s0018, Araha.6396s0001, Araha.4965s0001, Araha.1995s0001, Araha.5006s0030, Araha.17479s0004, Araha.7955s0005, Araha.10072s0001, Araha.6418s0003, Araha.31003s0003, Araha.20468s0011, Araha.13251s0001, Araha.11664s0005, Araha.23533s0002, Araha.60889s0003, Araha.3539s0024, Araha.11630s0017, Araha.6467s0018, Araha.11242s0008, Araha.21076s0002, Araha.3284s0035, Araha.15691s0001, Araha.55677s0001,
Araha.16488s0001, Araha.10789s0013, Araha.30213s0001, Araha.48580s0001, Araha.21191s0002, Araha.15421s0002, Araha.0858s0005, Araha.65654s0003, Araha.8967s0001, Araha.7679s0002, Araha.0650s0024, Araha.1971s0014, Araha.28819s0001, Araha.5397s0002, Araha.0602s0017, Araha.31635s0001, Araha.18769s0004, Araha.5821s0004, Araha.12913s0006, Araha.4196s0002, Araha.2133s0016, Araha.21617s0004, Araha.7389s0006, Araha.29531s0003, Araha.8689s0015,
Araha.22650s0010, Araha.28944s0007, Araha.27854s0001, Araha.5217s0002, Araha.1420s0010, Araha.30220s0003, Araha.16807s0003, Araha.24211s0001, Araha.4056s0012, Araha.1909s0002, Araha.4363s0001, Araha.11242s0004, Araha.9061s0005, Araha.71256s0001, Araha.17860s0001, Araha.46683s0001, Araha.8483s0003, Araha.8830s0004, Araha.13863s0005, Araha.1252s0011, Araha.13291s0001, Araha.33392s0001, Araha.17080s0013, Araha.17420s0008, Araha.19066s0003,
Araha.31503s0003, Araha.67868s0002, Araha.35560s0001, Araha.8413s0002, Araha.29289s0007, Araha.14721s0001, Araha.49158s0001, Araha.23363s0003, Araha.18696s0010, Araha.1791s0001, Araha.4996s0009, Araha.6629s0003, Araha.38379s0002, Araha.7621s0001, Araha.2878s0024, Araha.9614s0010, Araha.2901s0009, Araha.1827s0005, Araha.38221s0002, Araha.38491s0001, Araha.8578s0002, Araha.0138s0010, Araha.35998s0001, Araha.3091s0011, Araha.21611s0002,
Araha.10073s0001, Araha.9507s0010, Araha.4300s0008, Araha.2301s0005, Araha.0443s0006, Araha.23046s0005, Araha.36143s0004, Araha.4092s0010, Araha.63572s0003, Araha.15691s0005, Araha.51494s0006, Araha.70992s0001, Araha.56555s0001, Araha.11756s0186, Araha.20031s0001, Araha.27184s0001, Araha.25108s0003, Araha.25474s0001, Araha.33615s0006, Araha.3842s0002, Araha.23363s0002, Araha.26715s0001, Araha.6780s0003, Araha.8378s0009, Araha.5438s0006,
Araha.15123s0001, Araha.9994s0003, Araha.11615s0004, Araha.7286s0001, Araha.43567s0002, Araha.2771s0009, Araha.50036s0001, Araha.9614s0016, Araha.0568s0015, Araha.5904s0003, Araha.13184s0004, Araha.11127s0002, Araha.4531s0017, Araha.44817s0003, Araha.17083s0008, Araha.1412s0009, Araha.9128s0006, Araha.3822s0003, Araha.15521s0006, Araha.3975s0016, Araha.5499s0003, Araha.12520s0009, Araha.6334s0003, Araha.14397s0001, Araha.28926s0002,
Araha.18108s0002, Araha.2310s0012, Araha.1061s0014, Araha.0391s0005, Araha.7513s0011, Araha.20073s0008, Araha.10976s0009, Araha.13184s0005, Araha.2360s0001, Araha.6095s0003, Araha.27810s0005, Araha.30214s0004, Araha.30220s0001, Araha.13216s0001, Araha.12053s0017, Araha.39364s0001, Araha.6161s0001, Araha.8378s0001, Araha.3931s0002, Araha.38479s0006, Araha.11228s0001, Araha.16035s0006, Araha.1947s0009, Araha.30867s0003, Araha.35149s0001,
Araha.4229s0007, Araha.7837s0016, Araha.14926s0007, Araha.1854s0007, Araha.2866s0007, Araha.3974s0004, Araha.21372s0001, Araha.28602s0002, Araha.54504s0001, Araha.52989s0003, Araha.6436s0002, Araha.8237s0003, Araha.13668s0001, Araha.3597s0015, Araha.0510s0003, Araha.2660s0003, Araha.14782s0003, Araha.14454s0001, Araha.13755s0007, Araha.54571s0002, Araha.3633s0004, Araha.20330s0003, Araha.7784s0004, Araha.6951s0001, Araha.9544s0008,
Araha.17654s0001, Araha.1138s0023, Araha.2923s0007, Araha.70634s0001, Araha.10283s0006, Araha.17083s0013, Araha.20468s0010, Araha.8229s0001, Araha.7400s0005, Araha.3495s0011, Araha.5235s0001, Araha.69131s0001, Araha.13920s0006, Araha.2133s0006, Araha.2597s0019, Araha.4706s0030, Araha.45289s0002, Araha.6900s0012, Araha.0464s0003, Araha.5904s0004, Araha.4531s0013, Araha.7037s0006, Araha.2765s0001, Araha.5020s0008, Araha.9925s0012,
Araha.4860s0014, Araha.22411s0001, Araha.13291s0004, Araha.1658s0005, Araha.0351s0003, Araha.50124s0001, Araha.4189s0005, Araha.2908s0007, Araha.26207s0003, Araha.4092s0026, Araha.1578s0007, Araha.25686s0001, Araha.1819s0003, Araha.2210s0022, Araha.9128s0001, Araha.29924s0001, Araha.2816s0005, Araha.0070s0001, Araha.11061s0002, Araha.2584s0005, Araha.0391s0009, Araha.42552s0001, Araha.9027s0006, Araha.14574s0005, Araha.1164s0006,
Araha.7406s0010, Araha.1542s0004, Araha.12015s0001, Araha.13738s0004, Araha.1084s0012, Araha.2412s0003, Araha.6310s0006, Araha.49490s0001, Araha.0091s0004, Araha.9536s0013, Araha.7381s0007, Araha.12053s0018, Araha.12450s0008, Araha.14397s0006, Araha.8526s0008, Araha.62927s0001, Araha.0767s0003, Araha.2561s0001, Araha.4531s0028, Araha.17797s0003, Araha.1277s0004, Araha.35400s0008, Araha.26225s0003, Araha.0443s0008, Araha.9474s0006,
Araha.33610s0001, Araha.13465s0003, Araha.33615s0002, Araha.57029s0001, Araha.0971s0019, Araha.17727s0004, Araha.2561s0015, Araha.0620s0010, Araha.9878s0006, Araha.2459s0006, Araha.1984s0002, Araha.14319s0006, Araha.17454s0001, Araha.6262s0009, Araha.42531s0005, Araha.7904s0017, Araha.17924s0002, Araha.7784s0001, Araha.11615s0003, Araha.27768s0001, Araha.30505s0001, Araha.27974s0001, Araha.20789s0001, Araha.10463s0002, Araha.15870s0003,
Araha.4954s0001, Araha.37671s0001, Araha.3199s0015, Araha.41447s0001, Araha.12092s0001, Araha.15627s0027, Araha.49938s0001, Araha.5680s0001, Araha.5686s0003, Araha.27825s0002, Araha.17879s0002, Araha.31737s0009, Araha.1403s0002, Araha.33190s0001, Araha.16118s0004, Araha.13360s0006, Araha.10089s0001, Araha.1403s0006, Araha.18038s0001, Araha.38916s0002, Araha.9994s0002, Araha.7517s0010, Araha.6003s0008, Araha.28244s0003, Araha.7517s0008,
Araha.10973s0013, Araha.5903s0003, Araha.12970s0004, Araha.43037s0001, Araha.10079s0005, Araha.7743s0012, Araha.0765s0006, Araha.46557s0002, Araha.36739s0002, Araha.0993s0002, Araha.3067s0006, Araha.15021s0002, Araha.5134s0001, Araha.10572s0008, Araha.1610s0014, Araha.12210s0019, Araha.2466s0006, Araha.14846s0001, Araha.21908s0001, Araha.26452s0001, Araha.9898s0001, Araha.0656s0008, Araha.3948s0006, Araha.9474s0010, Araha.8678s0007,
Araha.11127s0003, Araha.36143s0003, Araha.7747s0001, Araha.8490s0011, Araha.16445s0002, Araha.2584s0006, Araha.8703s0009, Araha.5115s0001, Araha.51895s0001, Araha.19508s0004, Araha.15388s0001, Araha.0881s0012, Araha.27367s0001, Araha.21828s0004, Araha.3097s0008, Araha.7767s0010, Araha.7110s0002, Araha.7640s0008, Araha.5811s0003, Araha.1612s0028, Araha.12210s0020, Araha.1192s0010, Araha.14933s0006, Araha.3018s0002, Araha.38138s0003,
Araha.2504s0004, Araha.0550s0017, Araha.8378s0002, Araha.69865s0002, Araha.23330s0001, Araha.4414s0022, Araha.5366s0005, Araha.0568s0005, Araha.22761s0001, Araha.19679s0001, Araha.9790s0001, Araha.10415s0005, Araha.15082s0003, Araha.47022s0002, Araha.0513s0003, Araha.0650s0016, Araha.13949s0006, Araha.8497s0002, Araha.19538s0003, Araha.26778s0004, Araha.28276s0006, Araha.9209s0002, Araha.11396s0004, Araha.2506s0013, Araha.4200s0005,
Araha.2792s0005, Araha.6418s0004, Araha.17006s0004, Araha.13692s0011, Araha.4197s0005, Araha.62171s0001, Araha.1644s0003, Araha.4575s0004, Araha.32879s0001, Araha.6761s0006, Araha.11551s0022, Araha.0773s0005, Araha.5510s0003, Araha.5103s0004, Araha.1644s0005, Araha.0391s0010, Araha.1729s0003, Araha.12786s0001, Araha.53338s0001, Araha.7226s0005, Araha.5843s0005, Araha.0152s0004, Araha.6542s0009, Araha.3451s0003, Araha.34752s0001,
Araha.24247s0001, Araha.2210s0003, Araha.28833s0001, Araha.8838s0001, Araha.3172s0006, Araha.38918s0003, Araha.4056s0024, Araha.45010s0002, Araha.23420s0001, Araha.38159s0001, Araha.9087s0007, Araha.11756s0201, Araha.51344s0001, Araha.4687s0002, Araha.25299s0017, Araha.34629s0003, Araha.6249s0006, Araha.54204s0002, Araha.16643s0001, Araha.23444s0005, Araha.11492s0016, Araha.24753s0001, Araha.1164s0005, Araha.3975s0002, Araha.6547s0002,
Araha.2310s0003, Araha.1311s0001, Araha.8378s0007, Araha.9941s0002, Araha.21866s0005, Araha.20492s0002, Araha.13212s0001, Araha.8678s0005, Araha.25042s0003, Araha.1146s0004, Araha.2389s0022, Araha.9992s0008, Araha.0091s0007, Araha.10203s0005, Araha.41812s0005, Araha.30054s0002, Araha.14169s0020, Araha.19205s0003, Araha.7989s0003, Araha.13178s0009, Araha.2415s0002, Araha.16726s0001, Araha.35221s0001, Araha.24506s0003, Araha.9346s0001,
Araha.8306s0011, Araha.1212s0006, Araha.1597s0001, Araha.5348s0003, Araha.72421s0001, Araha.17959s0003, Araha.4138s0003, Araha.3867s0002, Araha.1304s0003, Araha.11010s0001, Araha.44110s0001, Araha.1786s0015, Araha.13949s0001, Araha.2210s0004, Araha.1554s0001, Araha.1435s0001, Araha.1184s0001, Araha.27768s0004, Araha.11212s0001, Araha.38956s0002, Araha.16361s0008, Araha.2049s0001, Araha.12648s0004, Araha.27530s0002, Araha.4753s0003,
Araha.32691s0006, Araha.0971s0020, Araha.1745s0001, Araha.3969s0002, Araha.14397s0005, Araha.0550s0046, Araha.5102s0014, Araha.4353s0017, Araha.6747s0001, Araha.18349s0001, Araha.0661s0015, Araha.24076s0003, Araha.11523s0009, Araha.1421s0010, Araha.3594s0001, Araha.3626s0004, Araha.0709s0004, Araha.26860s0005, Araha.16649s0002, Araha.2152s0003, Araha.1610s0030, Araha.4881s0009, Araha.9089s0002, Araha.9206s0003, Araha.12096s0005,
Araha.33986s0001, Araha.7208s0001, Araha.0024s0001, Araha.48336s0006, Araha.3182s0002, Araha.2817s0006, Araha.10079s0009, Araha.3897s0001, Araha.4706s0041, Araha.23334s0010, Araha.1272s0013, Araha.0074s0002, Araha.13559s0001, Araha.4231s0001, Araha.2821s0006, Araha.0173s0010, Araha.24814s0001, Araha.4532s0002, Araha.1971s0015, Araha.9431s0002, Araha.18316s0001, Araha.35070s0001, Araha.12759s0002, Araha.13125s0003, Araha.9819s0002,
Araha.21693s0004, Araha.3105s0010, Araha.18158s0001, Araha.37947s0001, Araha.57288s0004, Araha.6604s0006, Araha.29531s0002, Araha.19152s0003, Araha.5942s0006, Araha.0632s0002, Araha.14387s0015, Araha.1682s0010, Araha.2099s0001, Araha.0387s0003, Araha.2782s0003, Araha.4765s0005, Araha.6213s0004, Araha.20874s0002, Araha.1615s0020, Araha.11754s0001, Araha.0602s0029, Araha.6161s0003, Araha.1323s0014, Araha.3842s0008, Araha.14982s0001,
Araha.8818s0007, Araha.6678s0006, Araha.27944s0001, Araha.2800s0002, Araha.1718s0002, Araha.37467s0001, Araha.3417s0003, Araha.0005s0001, Araha.1323s0009, Araha.5204s0010, Araha.4940s0004, Araha.20926s0002, Araha.7283s0010, Araha.5007s0002, Araha.5006s0014, Araha.24263s0003, Araha.42074s0002, Araha.0439s0012, Araha.11949s0003, Araha.31673s0016, Araha.23208s0007, Araha.2474s0013, Araha.10584s0006, Araha.1634s0001, Araha.4940s0005,
Araha.9925s0003, Araha.3284s0029, Araha.29128s0005, Araha.52185s0001, Araha.0832s0003, Araha.7612s0026, Araha.2633s0002, Araha.27481s0002, Araha.26208s0002, Araha.5006s0008, Araha.11630s0011, Araha.2991s0004, Araha.22304s0002, Araha.5855s0004, Araha.0354s0004, Araha.16937s0002, Araha.1787s0006, Araha.50239s0001, Araha.5006s0007, Araha.6618s0002, Araha.4706s0019, Araha.18315s0001, Araha.6873s0003, Araha.35175s0001, Araha.36284s0002,
Araha.12375s0001, Araha.1138s0024, Araha.15242s0005, Araha.33118s0001, Araha.13948s0001, Araha.5281s0002, Araha.15627s0022, Araha.14221s0001, Araha.38918s0004, Araha.60519s0001, Araha.3837s0016, Araha.45809s0005, Araha.35276s0006, Araha.20405s0003, Araha.2771s0011, Araha.28557s0003, Araha.6343s0006, Araha.26260s0002, Araha.3224s0006, Araha.4706s0018, Araha.7904s0018, Araha.7226s0006, Araha.11756s0144, Araha.8755s0007, Araha.8569s0001,
Araha.10914s0016, Araha.2099s0004, Araha.44535s0003, Araha.5318s0002, Araha.1353s0008, Araha.4706s0039, Araha.1001s0004, Araha.16864s0002, Araha.0625s0005, Araha.69271s0001, Araha.2131s0002, Araha.25145s0004, Araha.6174s0032, Araha.6310s0008, Araha.51960s0001, Araha.16550s0005, Araha.15627s0004, Araha.3248s0004, Araha.1541s0003, Araha.1135s0013, Araha.35580s0010, Araha.29382s0001, Araha.1084s0004, Araha.21700s0002, Araha.19157s0014,
Araha.61662s0001, Araha.6740s0018, Araha.18525s0005, Araha.1353s0004, Araha.12988s0010, Araha.14007s0015, Araha.15705s0005, Araha.3362s0031, Araha.11000s0001, Araha.12795s0006, Araha.7640s0009, Araha.1852s0002, Araha.13695s0003, Araha.39335s0002, Araha.34493s0002, Araha.14911s0001, Araha.6710s0004, Araha.2556s0005, Araha.0873s0001, Araha.6059s0004, Araha.5712s0001, Araha.5092s0007, Araha.63725s0001, Araha.10868s0004, Araha.33986s0002,
Araha.7109s0017, Araha.5052s0042, Araha.17389s0001, Araha.4252s0002, Araha.25299s0006, Araha.4647s0014, Araha.3133s0001, Araha.9394s0005, Araha.8477s0001, Araha.19845s0014, Araha.2133s0011, Araha.0656s0009, Araha.59191s0001, Araha.14402s0005, Araha.3179s0005, Araha.40634s0001, Araha.5217s0001, Araha.28382s0002, Araha.7677s0001, Araha.8490s0010, Araha.7958s0001, Araha.25974s0001, Araha.29289s0006, Araha.5826s0007, Araha.15702s0001,
Araha.18703s0007, Araha.44515s0001, Araha.13920s0001, Araha.7406s0027, Araha.8819s0013, Araha.3417s0002, Araha.16709s0001, Araha.31037s0001, Araha.12871s0001, Araha.2214s0018, Araha.1353s0003, Araha.4815s0003, Araha.1602s0011, Araha.9312s0001, Araha.51855s0001, Araha.5953s0004, Araha.4197s0022, Araha.30172s0001, Araha.0303s0001, Araha.4791s0002, Araha.44658s0002, Araha.3515s0001, Araha.15624s0001, Araha.30145s0001, Araha.35465s0005,
Araha.20653s0006, Araha.14473s0009, Araha.4300s0010, Araha.0398s0003, Araha.48675s0014, Araha.2415s0001, Araha.45701s0001, Araha.38918s0001, Araha.30341s0001, Araha.30072s0001, Araha.17613s0001, Araha.2134s0002, Araha.31151s0002, Araha.28078s0001, Araha.7402s0005, Araha.16874s0001, Araha.2148s0004, Araha.1602s0001, Araha.18703s0003, Araha.33903s0002, Araha.9507s0009, Araha.10294s0003, Araha.2597s0007, Araha.3495s0001, Araha.7084s0001,
Araha.1325s0003, Araha.12632s0003, Araha.0620s0015, Araha.19449s0005, Araha.2152s0016, Araha.9087s0015, Araha.18479s0009, Araha.1827s0004, Araha.33351s0001, Araha.12133s0011, Araha.26755s0002, Araha.4235s0008, Araha.1589s0002, Araha.1964s0005, Araha.29818s0001, Araha.14473s0003, Araha.45725s0001, Araha.1323s0015, Araha.1295s0017, Araha.23368s0001, Araha.11325s0012, Araha.12792s0001, Araha.2991s0008, Araha.5436s0002, Araha.41843s0002,
Araha.1474s0010, Araha.22620s0003, Araha.10425s0001, Araha.7624s0003, Araha.29161s0003, Araha.2099s0014, Araha.23391s0001, Araha.11325s0013, Araha.7406s0025, Araha.9776s0005, Araha.43003s0007, Araha.28926s0001, Araha.4260s0004, Araha.8897s0001, Araha.5918s0001, Araha.9776s0004, Araha.3685s0010, Araha.1623s0004, Araha.43982s0006, Araha.11404s0001, Araha.15429s0003, Araha.20758s0001, Araha.13924s0013, Araha.0746s0003, Araha.49527s0002,
Araha.10736s0011, Araha.0783s0002, Araha.41233s0001, Araha.8175s0022, Araha.1503s0005, Araha.15535s0001, Araha.7837s0015, Araha.62927s0002, Araha.52017s0004, Araha.1790s0006, Araha.20719s0004, Araha.66128s0001, Araha.13104s0005, Araha.11305s0001, Araha.38174s0001, Araha.17802s0001, Araha.9950s0002, Araha.24076s0002, Araha.5052s0008, Araha.46314s0002, Araha.8703s0004, Araha.0286s0003, Araha.19505s0001, Araha.18914s0001, Araha.29537s0001,
Araha.10499s0002, Araha.19260s0002, Araha.8311s0002, Araha.0838s0016, Araha.22287s0013, Araha.10499s0009, Araha.7900s0002, Araha.6095s0004, Araha.12348s0005, Araha.1295s0018, Araha.3455s0003, Araha.2310s0010, Araha.1135s0012, Araha.8919s0003, Araha.16514s0001, Araha.1135s0010, Araha.4949s0002, Araha.4185s0003, Araha.5052s0017, Araha.4879s0001, Araha.2866s0003, Araha.29161s0001, Araha.26713s0005, Araha.38915s0004, Araha.16488s0002,
Araha.57496s0006, Araha.6152s0004, Araha.0098s0002, Araha.9852s0010, Araha.35607s0011, Araha.40655s0001, Araha.60212s0001, Araha.13329s0001, Araha.30944s0002, Araha.12168s0005, Araha.2017s0005, Araha.3015s0005, Araha.11756s0383, Araha.2296s0012, Araha.26778s0005, Araha.24861s0002, Araha.5438s0005, Araha.14055s0001, Araha.69061s0001, Araha.2687s0005, Araha.19583s0004, Araha.6832s0003, Araha.9655s0003, Araha.13825s0002, Araha.34230s0002,
Araha.5658s0012, Araha.17508s0005, Araha.6396s0006, Araha.21185s0001, Araha.22514s0002
